A KEGG organism pathway
Organism: Bradymonas sediminis (Prokaryotes > Bacteria > Deltaproteobacteria > Bradymonas)
Derived from the reference map by orthology, which does not show that the pathway is active here.
Only part of this genome's gene assignments is listed here.

## Reactions
Chloroacetaldehyde => Chloroacetic acid. Chloroacetaldehyde + NAD+ + H2O <=> Chloroacetic acid + NADH + H+ (R05286, EC 1.2.1.3). Catalysed by aldehyde dehydrogenase (NAD+): DN745_18930.
trans-3-Chloro-2-propene-1-ol => trans-3-Chloroallyl aldehyde. trans-3-Chloro-2-propene-1-ol + NAD+ <=> trans-3-Chloroallyl aldehyde + NADH + H+ (R05233, EC 1.1.1.1). Catalysed by S-(hydroxymethyl)glutathione dehydrogenase / alcohol dehydrogenase: DN745_00225.
trans-3-Chloroallyl aldehyde => trans-3-Chloroacrylic acid. trans-3-Chloroallyl aldehyde + H2O <=> trans-3-Chloroacrylic acid + 2 H+ (R05237, EC 1.2.1.3). Catalysed by aldehyde dehydrogenase (NAD+): DN745_18930.
cis-3-Chloro-2-propene-1-ol => cis-3-Chloroallyl aldehyde. cis-3-Chloro-2-propene-1-ol + NAD+ <=> cis-3-Chloroallyl aldehyde + NADH + H+ (R05234, EC 1.1.1.1). Catalysed by S-(hydroxymethyl)glutathione dehydrogenase / alcohol dehydrogenase: DN745_00225.
cis-3-Chloroallyl aldehyde => cis-3-Chloroacrylic acid. cis-3-Chloroallyl aldehyde + H2O <=> cis-3-Chloroacrylic acid + 2 H+ (R05238, EC 1.2.1.3). Catalysed by aldehyde dehydrogenase (NAD+): DN745_18930.

This pathway is Chloroalkane and chloroalkene degradation - Bradymonas sediminis.
KEGG pathway bsed00625
Class: Metabolism > Xenobiotics biodegradation and metabolism
